# Vesicle trafficking > multi-pathway trafficking regulation > vesicle tethering > RAB5-RAB7-dependent pathway > RAB5 canonical effector (EREX)

Organism: Marchantia polymorpha
Source: MapMan bin assignment (MapMan store resource 538)

Genes assigned to this bin (1):
- mapoly0035s0138

Identifier: 22.5.2.5.3
Parent bin: Vesicle trafficking > multi-pathway trafficking regulation > vesicle tethering > RAB5-RAB7-dependent pathway
